A KEGG organism pathway
Organism: Brachybacterium sp. SGAir0954 (Prokaryotes > Bacteria > Actinomycetota > Brachybacterium)
Derived from the reference map by orthology, which does not show that the pathway is active here.

Reactions
  Acarbose => Acarbose 7IV-phosphate. ATP + Acarbose <=> ADP + Acarbose 7IV-phosphate (R11184, EC 2.7.1.187). Catalysed by acarbose 7IV-phosphotransferase: C1N80_07505.
  D-Glucose 1-phosphate => dTDP-glucose. dTTP + D-Glucose 1-phosphate <=> Diphosphate + dTDP-glucose (R02328, EC 2.7.7.24). Catalysed by glucose-1-phosphate thymidylyltransferase: rfbA (C1N80_04760), C1N80_01270.
  dTDP-glucose => dTDP-4-oxo-6-deoxy-D-glucose. dTDP-glucose <=> dTDP-4-oxo-6-deoxy-D-glucose + H2O (R06513, EC 4.2.1.46). Catalysed by dTDP-glucose 4,6-dehydratase: rfbB (C1N80_04765).

Compounds on the reference map, across all species
D-Glucose 1-phosphate; dTDP-glucose; dTDP-4-amino-4,6-dideoxy-D-glucose; Acarbose; dTDP-4-oxo-6-deoxy-D-glucose; Validamycin A; 2-epi-5-epi-Valiolone; 2-epi-5-epi-Valiolone 7-phosphate; 5-epi-Valiolone 7-phosphate; 5-epi-Valiolone; 2-Keto-5-epi-valiolone; Valienone; Valienone 7-phosphate; Salbostatin; Cetoniacytone A; Validoxylamine A; alpha-D-Sedoheptulopyranose 7-phosphate; Acarbose 7IV-phosphate; 5-epi-Valiolol 7-phosphate; 1-epi-Valienol 7-phosphate; 1,7-Diphospho-1-epi-valienol; NDP-1-epi-valienol 7-phosphate; dTDP-acarviose-7-phosphate; 1-epi-Valienol 1-phosphate; NDP-1-epi-valienol; Salbostatin 6'-phosphate; Validamine 7-phosphate; Validone 7-phosphate; Validoxylamine A 7'-phosphate; 2-Amino-5-epi-valiolone; 2-Aminovalienone; Cetoniacytone B; Validamycin B; Valienol 1-phosphate; GDP-valienol; Valienol 7-phosphate

Name of this pathway: Acarbose and validamycin biosynthesis - Brachybacterium sp. SGAir0954
KEGG pathway brr00525
Class: Metabolism > Biosynthesis of other secondary metabolites

Related pathways
  Pentose phosphate pathway; Amino sugar and nucleotide sugar metabolism
